One subsystem of EMBL GEMs Dinoroseobacter shibae DFL 12 DSM 16493, a genome-scale metabolic model of Dinoroseobacter shibae DFL 12 DSM 16493: 21 reactions and 21 genes.
The model file names no subsystems; reactions are grouped by the subsystem or pathway that their identifiers have in BiGG, VMH, KEGG or MetaCyc, so a group may be only a fragment of its pathway.

1. Adenylosuccinate synthase, EC 6.3.4.4
   L-Aspartate + GTP + IMP -> N6-(1,2-Dicarboxyethyl)-AMP + GDP + 2 H+ + Phosphate  (cytosol)
   Genes: WP_012179403.1

2. Adenylsuccinate lyase, EC 4.3.2.2
   N6-(1,2-Dicarboxyethyl)-AMP <-> AMP + Fumarate  (cytosol)
   Genes: WP_044027725.1

3. Adenylosuccinate lyase, EC 4.3.2.2
   (S)-2-[5-Amino-1-(5-phospho-D-ribosyl)imidazole-4-carboxamido]succinate <-> 5-Amino-1-(5-Phospho-D-ribosyl)imidazole-4-carboxamide + Fumarate  (cytosol)
   Genes: WP_044027725.1

4. Phosphoribosylaminoimidazolecarboxamide formyltransferase, EC 2.1.2.3
   10-Formyltetrahydrofolate + 5-Amino-1-(5-Phospho-D-ribosyl)imidazole-4-carboxamide <-> 5-Formamido-1-(5-phospho-D-ribosyl)imidazole-4-carboxamide + 5,6,7,8-Tetrahydrofolate  (cytosol)
   Genes: WP_012177037.1

5. IMP cyclohydrolase, EC 3.5.4.10
   H2O + IMP <-> 5-Formamido-1-(5-phospho-D-ribosyl)imidazole-4-carboxamide  (cytosol)
   Genes: WP_012177037.1

6. Phosphoribosylglycinamide formyltransferase, EC 2.1.2.2
   10-Formyltetrahydrofolate + N1-(5-Phospho-D-ribosyl)glycinamide <-> N2-Formyl-N1-(5-phospho-D-ribosyl)glycinamide + H+ + 5,6,7,8-Tetrahydrofolate  (cytosol)
   Genes: WP_012178560.1

7. Phosphoribosylformylglycinamidine synthase, EC 6.3.5.3
   ATP + N2-Formyl-N1-(5-phospho-D-ribosyl)glycinamide + L-Glutamine + H2O -> ADP + 2-(Formamido)-N1-(5-phospho-D-ribosyl)acetamidine + L-Glutamate + H+ + Phosphate  (cytosol)
   Genes: WP_044028570.1

8. Phosphoribosylaminoimidazole synthase, EC 6.3.3.1
   ATP + 2-(Formamido)-N1-(5-phospho-D-ribosyl)acetamidine -> ADP + 5-amino-1-(5-phospho-D-ribosyl)imidazole + 2 H+ + Phosphate  (cytosol)
   Genes: WP_012178561.1

9. Aspartate carbamoyltransferase, EC 2.1.3.2
   L-Aspartate + Carbamoyl phosphate -> N-Carbamoyl-L-aspartate + H+ + Phosphate  (cytosol)
   Genes: WP_012179752.1

10. Dihydroorotase, EC 3.5.2.3
   (S)-Dihydroorotate + H2O <-> N-Carbamoyl-L-aspartate + H+  (cytosol)
   Genes: WP_012178956.1 or WP_012179038.1 or WP_012179755.1

11. CTP synthase (glutamine), EC 6.3.4.2
   ATP + L-Glutamine + H2O + UTP -> ADP + CTP + L-Glutamate + 2 H+ + Phosphate  (cytosol)
   Genes: WP_012179405.1

12. Dihydoorotic acid dehydrogenase  irreversible, EC 1.3.99.11
   (S)-Dihydroorotate + O2 -> Hydrogen peroxide + Orotate  (cytosol)

13. Orotate phosphoribosyltransferase, EC 2.4.2.10
   Orotidine 5'-phosphate + Diphosphate <-> Orotate + 5-Phospho-alpha-D-ribose 1-diphosphate  (cytosol)
   Genes: WP_012179039.1

14. Glutamine phosphoribosyldiphosphate amidotransferase, EC 2.4.2.14
   L-Glutamine + H2O + 5-Phospho-alpha-D-ribose 1-diphosphate -> L-Glutamate + Diphosphate + 5-Phospho-beta-D-ribosylamine  (cytosol)
   Genes: WP_044028704.1

15. Phosphoribosylglycinamide synthase, EC 6.3.4.13
   ATP + Glycine + 5-Phospho-beta-D-ribosylamine <-> ADP + N1-(5-Phospho-D-ribosyl)glycinamide + H+ + Phosphate  (cytosol)
   Genes: WP_012178561.1 or WP_012179389.1

16. IMP dehydrogenase, EC 1.1.1.205
   H2O + IMP + NAD+ -> H+ + NADH + Xanthosine 5'-phosphate  (cytosol)
   Genes: WP_012177124.1 or WP_012178318.1

17. GMP synthase, EC 6.3.5.2
   ATP + Ammonium + Xanthosine 5'-phosphate -> AMP + GMP + 2 H+ + Diphosphate  (cytosol)
   Genes: WP_012178892.1

18. Guanylate kinase  GMPdATP, EC 2.7.4.8
   DATP + GMP <-> DADP + GDP  (cytosol)
   Genes: WP_012178201.1

19. GMP synthase, EC 6.3.5.2
   ATP + L-Glutamine + H2O + Xanthosine 5'-phosphate -> AMP + L-Glutamate + GMP + 2 H+ + Diphosphate  (cytosol)
   Genes: WP_012178259.1 or WP_012178892.1

20. Orotidine-5'-phosphate decarboxylase, EC 4.1.1.23
   H+ + Orotidine 5'-phosphate -> CO2 + UMP  (cytosol)
   Genes: WP_012177293.1

21. Phosphoribosylaminoimidazolesuccinocarboxamide synthase, EC 6.3.2.6
   5-amino-1-(5-phospho-D-ribosyl)imidazole-4-carboxylate + L-Aspartate + ATP -> (S)-2-[5-Amino-1-(5-phospho-D-ribosyl)imidazole-4-carboxamido]succinate + ADP + H+ + Phosphate  (cytosol)
   Genes: WP_012177749.1

Subsystem: Purine and Pyrimidine Biosynthesis